Pentose and glucuronate interconversions - Tarenaya hassleriana (spider flower)
KEGG pathway thj00040
Organism: Tarenaya hassleriana (spider flower) (Eukaryotes > Plants > Eudicots > Caper family)
Derived from the reference map by orthology, which does not show that the pathway is active here.
Class: Metabolism > Carbohydrate metabolism

Pectin degradation (module M00081, complete in this genome):
1) Pectin => Pectate. Pectin + n H2O <=> n Methanol + Pectate (R02362, EC 3.1.1.11). Catalysed by pectinesterase: 104799603, 104801281, 104801310, 104801588, 104801685, 104801695, 104802121, 104802455, 104802585, 104803701, 104804131, 104805484, 104808285, 104810394, 104810395, 104810396, 104811078, 104811653, 104815068, 104815069, 104816058, 104816683, 104817233, 104817235, 104818292, 104818510, 104818732, 104818733, 104818907, 104820095, 104821570, 104821731, 104822614, 104823521, 104825960, 104825964, 104826949, 104827332, 104827696.
2) Pectate => Digalacturonate. Pectate + H2O <=> Digalacturonate + Pectate (R02360, EC 3.2.1.15). Catalysed by polygalacturonase: 104798325, 104802159, 104804175, 104804181, 104804191, 104804200, 104804504, 104804505, 104804506, 104804521, 104805443, 104808990, 104814553, 104814554, 104815875, 104818029, 104819933, 104820130, 104820200, 104822395, 104823835, 104824449, 104825582, 104826678.
3) Digalacturonate => D-Galacturonate. Digalacturonate + H2O <=> 2 D-Galacturonate (R07413, EC 3.2.1.67). Catalysed by galacturan 1,4-alpha-galacturonidase: 104801285, 104806965, 104808267, 104811276, 104811277, 104811279, 104818906, 104819047, 104820122, 104820125, 104825659, 104825959, 104826658.

UDP-GlcA biosynthesis, myo-inositol => GlcA => UDP-GlcA (module M00994, complete in this genome):
1) myo-Inositol => D-Glucuronate. myo-Inositol + Oxygen <=> D-Glucuronate + H2O (R01184, EC 1.13.99.1). Catalysed by inositol oxygenase: 104805124, 104811729, 104814581.
2) D-Glucuronate <=> D-Glucuronate 1-phosphate. ATP + D-Glucuronate <=> ADP + D-Glucuronate 1-phosphate (R01476, EC 2.7.1.43). Catalysed by glucuronokinase: 104821096.
3) D-Glucuronate 1-phosphate <=> UDP-glucuronate. UTP + D-Glucuronate 1-phosphate <=> Diphosphate + UDP-glucuronate (R01381, EC 2.7.7.64). Catalysed by UDP-sugar pyrophosphorylase: 104808371.

Further reactions:
* UDP-glucose <=> UDP-glucuronate. UDP-glucose + H2O + 2 NAD+ <=> UDP-glucuronate + 2 NADH + 2 H+ (R00286, EC 1.1.1.22). Catalysed by UDPglucose 6-dehydrogenase: 104805508, 104809171, 104818338, 104821007, 104822019, 104823891.
* D-Glucuronate <=> L-Gulonate. L-Gulonate + NADP+ <=> D-Glucuronate + NADPH + H+ (R01481, EC 1.1.1.2). Catalysed by alcohol dehydrogenase (NADP+): 104805608, 104806546, 104816649.
* Xylitol <=> D-Xylulose. Xylitol + NAD+ <=> D-Xylulose + NADH + H+ (R01896, EC 1.1.1.14). Catalysed by L-iditol 2-dehydrogenase: 104811484.
* D-Xylulose <=> D-Xylulose 5-phosphate. ATP + D-Xylulose <=> ADP + D-Xylulose 5-phosphate (R01639, EC 2.7.1.17). Catalysed by xylulokinase: 104799841.
* D-Glucose 1-phosphate => UDP-glucose. UTP + D-Glucose 1-phosphate <=> Diphosphate + UDP-glucose (R00289, EC 2.7.7.64, 2.7.7.9). Catalysed by UTP--glucose-1-phosphate uridylyltransferase: 104802909, 104820859; UDP-sugar pyrophosphorylase: 104808371.
* D-Xylose <=> D-Xylulose (R01432, EC 5.3.1.5). Catalysed by xylose isomerase: 104813530.
* Pectate => D-Galacturonate. Pectate + H2O <=> D-Galacturonate + Pectate (R01982, EC 3.2.1.15, 3.2.1.67). Catalysed by polygalacturonase: 104798325, 104802159, 104804175, 104804181, 104804191, 104804200, 104804504, 104804505, 104804506, 104804521, 104805443, 104808990, 104814553, 104814554, 104815875, 104818029, 104819933, 104820130, 104820200, 104822395, 104823835, 104824449, 104825582, 104826678; galacturan 1,4-alpha-galacturonidase: 104801285, 104806965, 104808267, 104811276, 104811277, 104811279, 104818906, 104819047, 104820122, 104820125, 104825659, 104825959, 104826658.
* Pectate => 4-(4-Deoxy-alpha-D-gluc-4-enuronosyl)-D-galacturonate. Pectate <=> 4-(4-Deoxy-alpha-D-gluc-4-enuronosyl)-D-galacturonate + Pectate (R02361, EC 4.2.2.2). Catalysed by pectate lyase: 104800140, 104801050, 104801785, 104804601, 104805137, 104805202, 104805355, 104805450, 104806314, 104807066, 104807772, 104808727, 104808774, 104809484, 104809976, 104810004, 104811609, 104814007, 104816432, 104818203, 104818939, 104819344, 104821042, 104822370, 104826108, 104826900, 104827001, 104827349.
* D-Ribulose 5-phosphate <=> D-Xylulose 5-phosphate (R01529, EC 5.1.3.1). Catalysed by ribulose-phosphate 3-epimerase: 104801478, 104819103, 104819409.
* D-Ribulose <=> D-Ribulose 5-phosphate. ATP + D-Ribulose <=> ADP + D-Ribulose 5-phosphate (R01526, EC 2.7.1.47). Catalysed by D-ribulokinase: 104803506; D-ribulokinase: 104824797.

Compounds on the reference map, across all species:
Pyruvate; 2-Oxoglutarate; UDP-glucose; D-Glucose 1-phosphate; Glycerone phosphate; Glycerol; UDP-glucuronate; D-Xylose; D-Glucuronate; D-Ribulose 5-phosphate; 2-Dehydro-3-deoxy-D-gluconate; D-Arabinose; D-Xylulose 5-phosphate; L-Arabinose; Glycolaldehyde; D-Ribulose; D-Xylulose; L-Xylulose; D-Galacturonate; Xylitol; 2,5-Dioxopentanoate; Pectate; Ribitol; D-Lyxose; D-Xylonate; L-Ribulose; D-Mannonate; L-Arabitol; D-Tagaturonate; 3-Dehydro-L-gulonate; Pectin; CDP-ribitol; L-Gulonate; D-Altronate; D-Fructuronate; D-Ribitol 5-phosphate; L-Ribulose 5-phosphate; L-Lyxose; D-Arabitol; D-Xylonolactone; Digalacturonate; L-Glyceraldehyde; D-Xylono-1,4-lactone; beta-D-Glucuronoside; L-Xylulose 5-phosphate; 2-Dehydro-3-deoxy-D-xylonate; 5-Dehydro-4-deoxy-D-glucuronate; (4S)-4,6-Dihydroxy-2,5-dioxohexanoate; (4R,5S)-4,5,6-Trihydroxy-2,3-dioxohexanoate; D-Glucuronate 1-phosphate; L-Xylonate; L-Lyxonate; 4-(4-Deoxy-alpha-D-gluc-4-enuronosyl)-D-galacturonate; L-Xylulose 1-phosphate; 3-Dehydro-L-gulonate 6-phosphate; L-Galactonate; 2-Dehydro-3-deoxy-L-galactonate; D-Ribulose 1-phosphate; 4-Deoxy-L-threo-hex-4-enopyranuronate

Modules complete in this genome:
* Pectin degradation (M00081)
* UDP-GlcA biosynthesis, myo-inositol => GlcA => UDP-GlcA (M00994)

Related pathways:
* Glycolysis / Gluconeogenesis; Citrate cycle (TCA cycle); Pentose phosphate pathway; Galactose metabolism; Ascorbate and aldarate metabolism; Amino sugar and nucleotide sugar metabolism; Glycerolipid metabolism; Inositol phosphate metabolism; Riboflavin metabolism
